Cagra.0751s0016 targets
Capsella grandiflora, PlantRegMap

Method: promoter motif matches that lie in conserved elements or pass the FunTFBS conservation filter

Targets with a functional binding site (FunTFBS) (17):
Cagra.0612s0073, Cagra.1036s0014, Cagra.1138s0003, Cagra.1157s0032, Cagra.1226s0093, Cagra.1681s0017, Cagra.2098s0083, Cagra.21839s0003, Cagra.2197s0042, Cagra.2306s0033, Cagra.2774s0002, Cagra.3356s0067, Cagra.3356s0068, Cagra.3823s0014, Cagra.4190s0008, Cagra.5118s0023, Cagra.6677s0007

Targets with a motif in a conserved element (65):
Cagra.0062s0035, Cagra.0096s0054, Cagra.0301s0015, Cagra.0342s0021, Cagra.0402s0050, Cagra.0402s0051, Cagra.0542s0053, Cagra.0578s0017, Cagra.0578s0040, Cagra.0609s0003, Cagra.0716s0033, Cagra.0779s0014, Cagra.0799s0092, Cagra.0844s0002, Cagra.0888s0006, Cagra.0894s0003, Cagra.0897s0006, Cagra.0914s0018, Cagra.0917s0050, Cagra.0926s0030, Cagra.0926s0091, Cagra.0946s0029, Cagra.0993s0053, Cagra.10277s0002, Cagra.10290s0001,
Cagra.10445s0014, Cagra.10445s0015, Cagra.1062s0024, Cagra.1194s0013, Cagra.1216s0020, Cagra.12206s0005, Cagra.1225s0083, Cagra.13025s0002, Cagra.1535s0008, Cagra.1562s0001, Cagra.1637s0016, Cagra.1670s0024, Cagra.1681s0025, Cagra.1822s0005, Cagra.1968s0062, Cagra.1968s0105, Cagra.2236s0001, Cagra.2236s0002, Cagra.2300s0004, Cagra.2350s0034, Cagra.2374s0016, Cagra.2636s0016, Cagra.2641s0008, Cagra.2968s0016, Cagra.29743s0002,
Cagra.3364s0013, Cagra.3501s0011, Cagra.3675s0007, Cagra.3675s0011, Cagra.3807s0043, Cagra.4091s0014, Cagra.5133s0002, Cagra.5249s0021, Cagra.5414s0043, Cagra.5647s0027, Cagra.6704s0007, Cagra.8209s0003, Cagra.8551s0004, Cagra.9801s0012, Cagra.9801s0013
